# Glycerophospholipid metabolism - Eubacterium limosum
KEGG pathway elim00564
Organism: Eubacterium limosum (Prokaryotes > Bacteria > Clostridia > Eubacterium)
The steps and any description are KEGG's general ones. This genome's genes are matched to them by orthology.
Class: Metabolism > Lipid metabolism

[Reactions]
Phosphatidate => CDP-diacylglycerol. CTP + Phosphatidate <=> Diphosphate + CDP-diacylglycerol (R01799, EC 2.7.7.41). Catalysed by phosphatidate cytidylyltransferase: B2M23_15020.
sn-Glycero-3-phosphocholine => sn-Glycerol 3-phosphate + Choline. sn-Glycero-3-phosphocholine + H2O <=> Choline + sn-Glycerol 3-phosphate (R01030, EC 3.1.4.46). Catalysed by glycerophosphoryl diester phosphodiesterase: B2M23_00450, B2M23_04625, B2M23_05760.
sn-Glycerol 3-phosphate <=> Glycerone phosphate. sn-Glycerol 3-phosphate + NAD+ <=> Glycerone phosphate + NADH + H+ (R00842, EC 1.1.1.94). Catalysed by glycerol-3-phosphate dehydrogenase (NAD(P)+): B2M23_10870, B2M23_14285.
1-Acyl-sn-glycerol 3-phosphate => Phosphatidate. Phosphatidate + CoA <=> 1-Acyl-sn-glycerol 3-phosphate + Acyl-CoA (R02241, EC 2.3.1.51). Catalysed by 1-acyl-sn-glycerol-3-phosphate acyltransferase: B2M23_06065, B2M23_07385, B2M23_19170.
Glycerone phosphate => sn-Glycerol 1-phosphate. sn-Glycerol 1-phosphate + NAD+ <=> Glycerone phosphate + NADH + H+ (R05679, EC 1.1.1.261). Catalysed by glycerol-1-phosphate dehydrogenase [NAD(P)+]: B2M23_04035, B2M23_06995, B2M23_10640, B2M23_16190.
Glycerone phosphate => sn-Glycerol 1-phosphate. sn-Glycerol 1-phosphate + NADP+ <=> Glycerone phosphate + NADPH + H+ (R05680, EC 1.1.1.261). Catalysed by glycerol-1-phosphate dehydrogenase [NAD(P)+]: B2M23_04035, B2M23_06995, B2M23_10640, B2M23_16190.
sn-Glycerol 3-phosphate <=> Glycerone phosphate. sn-Glycerol 3-phosphate + NADP+ <=> Glycerone phosphate + NADPH + H+ (R00844, EC 1.1.1.94). Catalysed by glycerol-3-phosphate dehydrogenase (NAD(P)+): B2M23_10870, B2M23_14285.
sn-Glycerol 3-phosphate <=> Glycerone phosphate. sn-Glycerol 3-phosphate + FAD <=> Glycerone phosphate + FADH2 (R00848, EC 1.1.5.3). Catalysed by glycerol-3-phosphate dehydrogenase: B2M23_01860, B2M23_03275, B2M23_03370, B2M23_09210, B2M23_12000, B2M23_13990, B2M23_15140, B2M23_16170, B2M23_18275, B2M23_20655.
sn-Glycerol 3-phosphate => 1-Acyl-sn-glycerol 3-phosphate. Acyl phosphate + sn-Glycerol 3-phosphate <=> 1-Acyl-sn-glycerol 3-phosphate + Orthophosphate (R12241, EC 2.3.1.275). Catalysed by acyl phosphate:glycerol-3-phosphate acyltransferase: B2M23_17060.
Ethanolamine <=> Acetaldehyde. Ethanolamine <=> Acetaldehyde + Ammonia (R00749, EC 4.3.1.7). Catalysed by ethanolamine ammonia-lyase large subunit: B2M23_13290; ethanolamine ammonia-lyase small subunit: B2M23_13295; ethanolamine utilization protein EutA: B2M23_13285.
sn-Glycero-3-phosphoethanolamine => Ethanolamine + sn-Glycerol 3-phosphate. sn-Glycero-3-phosphoethanolamine + H2O <=> Ethanolamine + sn-Glycerol 3-phosphate (R01470, EC 3.1.4.46). Catalysed by glycerophosphoryl diester phosphodiesterase: B2M23_00450, B2M23_04625, B2M23_05760.
CDP-diacylglycerol => Phosphatidylglycerophosphate. CDP-diacylglycerol + sn-Glycerol 3-phosphate <=> CMP + Phosphatidylglycerophosphate (R01801, EC 2.7.8.5). Catalysed by CDP-diacylglycerol---glycerol-3-phosphate 3-phosphatidyltransferase: B2M23_17120.
CDP-diacylglycerol + Phosphatidylglycerol => Cardiolipin. Phosphatidylglycerol + CDP-diacylglycerol <=> Cardiolipin + CMP (R02030, EC 2.7.8.41). Catalysed by cardiolipin synthase (CMP-forming): B2M23_18465.
Phosphatidylglycerol => Cardiolipin. 2 Phosphatidylglycerol <=> Cardiolipin + Glycerol (R07390, EC 2.7.8.-). Catalysed by cardiolipin synthase A/B: B2M23_08365.
